A KEGG organism pathway
Organism: Streptomyces yangpuensis (Prokaryotes > Bacteria > Actinomycetota > Streptomyces)
Projected from a reference pathway through KEGG orthologs, so not all of it need apply to this organism.

Reactions:
L-4-Hydroxyphenylglycine + L-Arginine + L-Serine => Nocardicin G. 5 ATP + 3 L-4-Hydroxyphenylglycine + L-Arginine + L-Serine + H2O <=> 5 AMP + 5 Diphosphate + Nocardicin G + L-4-Hydroxyphenylglycyl-L-arginine (R10880). Catalysed by MbtH protein: NRK68_04370, NRK68_31195.
L-Aspartate => 4-Phospho-L-aspartate. ATP + L-Aspartate <=> ADP + 4-Phospho-L-aspartate (R00480, EC 2.7.2.4). Catalysed by aspartate kinase: NRK68_18175, NRK68_18480.
Sulfate => Adenylyl sulfate. ATP + Sulfate <=> Diphosphate + Adenylyl sulfate (R00529, EC 2.7.7.4). Catalysed by sulfate adenylyltransferase subunit 1: NRK68_27035; sulfate adenylyltransferase subunit 2: cysD (NRK68_27040).
Pyruvate + L-Aspartate 4-semialdehyde => (2S,4S)-4-Hydroxy-2,3,4,5-tetrahydrodipicolinate. L-Aspartate 4-semialdehyde + Pyruvate <=> (2S,4S)-4-Hydroxy-2,3,4,5-tetrahydrodipicolinate + H2O (R10147, EC 4.3.3.7). Catalysed by 4-hydroxy-tetrahydrodipicolinate synthase: dapA (NRK68_25240), NRK68_31855.
(2S,4S)-4-Hydroxy-2,3,4,5-tetrahydrodipicolinate => 2,3,4,5-Tetrahydrodipicolinate. 2,3,4,5-Tetrahydrodipicolinate + NAD+ + H2O <=> (2S,4S)-4-Hydroxy-2,3,4,5-tetrahydrodipicolinate + NADH + H+ (R04198, EC 1.17.1.8). Catalysed by 4-hydroxy-tetrahydrodipicolinate reductase: dapB (NRK68_25215).
(2S,4S)-4-Hydroxy-2,3,4,5-tetrahydrodipicolinate => 2,3,4,5-Tetrahydrodipicolinate. 2,3,4,5-Tetrahydrodipicolinate + NADP+ + H2O <=> (2S,4S)-4-Hydroxy-2,3,4,5-tetrahydrodipicolinate + NADPH + H+ (R04199, EC 1.17.1.8). Catalysed by 4-hydroxy-tetrahydrodipicolinate reductase: dapB.

Other genes on the map:
NRK68_11935: aspartate-semialdehyde dehydrogenase [K00133; EC 1.2.1.11]
NRK68_18180: aspartate-semialdehyde dehydrogenase [K00133; EC 1.2.1.11]

The pathway described above: Monobactam biosynthesis - Streptomyces yangpuensis
KEGG pathway syan00261
Class: Metabolism > Biosynthesis of other secondary metabolites

Monobactams are beta-lactam antibiotics containing a monocyclic beta-lactam nucleus, which is structurally different from penicillin and cephalosporin core structures with another fused ring. This diagram shows biosynthesis of nocardicin A, a naturally occurring monobactam, via the pentapeptide formed by condensation of L-4-hydroxyphenylglycine (L-pHPG), L-arginine and L-serine. Other naturally occurring monobactams are also shown but the biosynthetic pathway is not yet fully characterized. Sulfazecin and other 3-aminomonobactamic acid derivatives are derived from serine or threonine, and tabtoxinine-beta-lactam is a phytotoxin. Aztreonam, a synthetic monobactam originally isolated as SQ 26,180 from Chromobacterium violaceum, is the first clinically used monobactam.
